Inositol phosphate metabolism in Bacteroides stercoris ERR2230124
Subsystem of AGORA2 Bacteroides stercoris ERR2230124, a genome-scale metabolic model of Bacteroides stercoris ERR2230124, version 2.01. It holds 4 reactions and 2 genes.

1. Myo-inositol-1-phosphate isomerase, EC 5.5.1.4
   1D-myo-inositol 1-phosphate(2-) <=> D-Glucose 6-phosphate  (cytosol)
   Genes: ERR2230124.contigs.RAST.CDS.1924

2. Myo-Inositol 1-Phosphatase, EC 3.1.3.25
   H2O + 1D-myo-inositol 1-phosphate(2-) => myo-inositol + phosphate  (cytosol)
   Genes: ERR2230124.contigs.RAST.CDS.2591

3. Myo-Inositol 3-Phosphatase, EC 3.1.3.25
   H2O + 1D-myo-inositol 3-phosphate(2-) => myo-inositol + phosphate  (cytosol)
   Genes: ERR2230124.contigs.RAST.CDS.2591

4. Myo-Inositol 4-Phosphatase, EC 3.1.3.25
   H2O + 1D-myo-inositol 4-phosphate(2-) => myo-inositol + phosphate  (cytosol)
   Genes: ERR2230124.contigs.RAST.CDS.2591